One subsystem of 16bestgem Pylaiella littoralis, a genome-scale metabolic model of Pylaiella littoralis: 5 reactions and 35 genes.

1. RXN-20516
   an N-palmitoyl-phosphatidylethanolamine + H2O => palmitoyl ethanolamide + a phosphatidate + H+  (cytosol)
   Genes: P_littoralis_Contig129_19_2

2. 3-glycerophosphate acyltransferase
   palmitoyl-CoA + sn-glycerol 3-phosphate => 1-palmitoyl-sn-glycerol 3-phosphate + CoA  (cytosol)
   Genes: (P_littoralis_Contig512_9_1) or (P_littoralis_Contig149_101_1) or (P_littoralis_Contig196_73_58) or (P_littoralis_Contig669_32_1) or (P_littoralis_Contig725_20_1) or (P_littoralis_Contig15_207_1)

3. RXN-20565
   an acyl-CoA + 1-palmitoyl-sn-glycerol 3-phosphate => a 1-palmitoyl-2-acyl-sn-glycerol 3-phosphate + CoA  (cytosol)
   Genes: (P_littoralis_Contig863_8_3) or (P_littoralis_Contig105_62_4) or (P_littoralis_Contig639_16_2) or (P_littoralis_Contig435_60_2) or (P_littoralis_Contig1_264_2) or (P_littoralis_Contig117_136_1) or (P_littoralis_Contig35_94_2) or (P_littoralis_Contig86_137_3) or (P_littoralis_Contig233_27_3) or (P_littoralis_Contig35_67_4) or (P_littoralis_Contig19_99_6) or (P_littoralis_Contig52_77_2) or (P_littoralis_Contig639_16_2 and P_littoralis_Contig863_8_3) or (P_littoralis_Contig634_17_1) or (P_littoralis_Contig4_167_3) or (P_littoralis_Contig58_107_2)

4. phosphatidate phosphatase
   a 1-palmitoyl-2-acyl-sn-glycerol 3-phosphate + H2O => a 1-palmitoyl-2-acyl-sn-glycerol + phosphate  (cytosol)
   Genes: (P_littoralis_Contig687_34_1 and P_littoralis_Contig687_27_2) or (P_littoralis_Contig134_28_1) or (P_littoralis_Contig115_73_4) or (P_littoralis_Contig164_66_3) or (P_littoralis_Contig129_116_1) or (P_littoralis_Contig92_42_9) or (P_littoralis_Contig115_73_4 and P_littoralis_Contig92_42_9) or (P_littoralis_Contig420_38_3)

5. diacylglycerol cholinephosphotransferase
   CDP-choline + a 1-palmitoyl-2-acyl-sn-glycerol => a 1-palmitoyl-2-acyl-sn-glycero-3-phosphocholine + CMP + H+  (cytosol)
   Genes: (P_littoralis_Contig406_5_11) or (P_littoralis_Contig593_1_1) or (P_littoralis_Contig244_68_2) or (P_littoralis_Contig21_222_2) or (P_littoralis_Contig347_32_1)

Subsystem: palmitoyl ethanolamide biosynthesis